L-alanine degradation via dehydrogenase pathway in Brachybacterium aquaticum

Class: Amino-acid degradation. Proteins placed by automatic annotation (unreviewed entries).

Sub-pathway: NH(3) and pyruvate from L-alanine
Step 1 of 1: alanine dehydrogenase (EC 1.4.1.1). Genes: HNR70_001392 (A0A841A8M8)
  L-alanine + NAD(+) + H2O = pyruvate + NH4(+) + NADH + H(+) [RHEA:18405]
